Organism: Microstroma glucosiphilum. Proteins placed by automatic annotation (unreviewed entries).

Sub-pathway: AMP from IMP
Step 1 of 2: adenylosuccinate synthase (EC 6.3.4.4). Genes: BCV69DRAFT_282781 (A0A316U6V9)
  IMP + L-aspartate + GTP = N(6)-(1,2-dicarboxyethyl)-AMP + GDP + phosphate + 2 H(+) [RHEA:15753]
Step 2 of 2: adenylosuccinate lyase (EC 4.3.2.2). Genes: BCV69DRAFT_268004 (A0A316UCG4)
  N(6)-(1,2-dicarboxyethyl)-AMP = fumarate + AMP [RHEA:16853]
  (2S)-2-[5-amino-1-(5-phospho-beta-D-ribosyl)imidazole-4-carboxamido]succinate = 5-amino-1-(5-phospho-beta-D-ribosyl)imidazole-4-carboxamide + fumarate [RHEA:23920]

Pathway: AMP biosynthesis via de novo pathway (purine metabolism) in Microstroma glucosiphilum.
